Organism: Cellulomonas hominis. Proteins placed by automatic annotation (unreviewed entries).

Sub-pathway: L-seryl-tRNA(Sec) from L-serine and tRNA(Sec)
Step 1 of 1: serine--tRNA ligase (EC 6.1.1.11). Genes: serS (CHO01_05080, A0A511F7Z6)
  tRNA(Ser) + L-serine + ATP = L-seryl-tRNA(Ser) + AMP + diphosphate + H(+) [RHEA:12292]
  tRNA(Sec) + L-serine + ATP = L-seryl-tRNA(Sec) + AMP + diphosphate + H(+) [RHEA:42580]

Pathway: selenocysteinyl-tRNA(Sec) biosynthesis (aminoacyl-trna biosynthesis) in Cellulomonas hominis.
